# Protein biosynthesis > ribosome biogenesis > small ribosomal subunit (SSU) > SSU proteome > component RPS19

Organism: Dioscorea dumetorum
Source: MapMan bin assignment (PLAZA 5.0)

Genes assigned to this bin (3):
- DDU095G0002
- DDU565G0251
- DDU801G0290

Identifier: 17.1.3.1.21
Parent bin: Protein biosynthesis > ribosome biogenesis > small ribosomal subunit (SSU) > SSU proteome
